MapMan bin: Amino acid metabolism > biosynthesis > shikimate family > shikimate pathway
Species: Triticum turgidum
Database: MapMan bin assignment (PLAZA 5.0)
Identifier: 4.1.5.1
Parent bin: Amino acid metabolism > biosynthesis > shikimate family
Child terms with annotated genes: Amino acid metabolism > biosynthesis > shikimate family > shikimate pathway > 3-deoxy-D-arabino-heptulosonate 7-phosphate (DAHP) synthase (4); Amino acid metabolism > biosynthesis > shikimate family > shikimate pathway > 3-dehydroquinate synthase (2); Amino acid metabolism > biosynthesis > shikimate family > shikimate pathway > 3-dehydroquinate dehydratase and shikimate dehydrogenase (3); Amino acid metabolism > biosynthesis > shikimate family > shikimate pathway > shikimate kinase (8); Amino acid metabolism > biosynthesis > shikimate family > shikimate pathway > 5-enolpyruvyl-shikimate 3-phosphate (EPSP) synthase (2); Amino acid metabolism > biosynthesis > shikimate family > shikimate pathway > chorismate synthase (2)

Amino acid metabolism > biosynthesis > shikimate family > shikimate pathway > 3-deoxy-D-arabino-heptulosonate 7-phosphate (DAHP) synthase (4):
TRITD2Bv1G063310, TRITD1Bv1G133060, TRITD2Av1G051620, TRITD1Av1G139180

Amino acid metabolism > biosynthesis > shikimate family > shikimate pathway > 3-dehydroquinate synthase (2):
TRITD5Av1G185810, TRITD5Bv1G175480

Amino acid metabolism > biosynthesis > shikimate family > shikimate pathway > 3-dehydroquinate dehydratase and shikimate dehydrogenase (3):
TRITD3Bv1G109990, TRITD5Av1G053840, TRITD3Av1G112220

Amino acid metabolism > biosynthesis > shikimate family > shikimate pathway > shikimate kinase (8):
TRITD7Bv1G037430, TRITD3Av1G023690, TRITD6Bv1G177460, TRITD2Av1G278690, TRITD2Bv1G243570, TRITD6Av1G188200, TRITD3Bv1G027790, TRITD7Av1G059840

Amino acid metabolism > biosynthesis > shikimate family > shikimate pathway > 5-enolpyruvyl-shikimate 3-phosphate (EPSP) synthase (2):
TRITD7Av1G018620, TRITD4Av1G243340

Amino acid metabolism > biosynthesis > shikimate family > shikimate pathway > chorismate synthase (2):
TRITD4Av1G036340, TRITD4Bv1G133910
